Peptidoglycan recycling in Branchiibius hedensis

Class: Cell wall biogenesis. Proteins placed by automatic annotation (unreviewed entries).

Member: anhydro-N-acetylmuramic acid kinase (EC 2.7.1.170). Genes: anmK (SAMN04489750_3327, A0A2Y8ZXC8)
  1,6-anhydro-N-acetyl-beta-muramate + ATP + H2O = N-acetyl-D-muramate 6-phosphate + ADP + H(+) [RHEA:24952]
